Lipopolysaccharide biosynthesis in Sulfitobacter undariae

Class: Bacterial outer membrane biogenesis. Proteins placed by automatic annotation (unreviewed entries).

Member: 3-deoxy-8-phosphooctulonate synthase (EC 2.5.1.55). Genes: kdsA (GGR95_000983, A0A7W6E267)
  D-arabinose 5-phosphate + phosphoenolpyruvate + H2O = 3-deoxy-alpha-D-manno-2-octulosonate-8-phosphate + phosphate [RHEA:14053]
